External stimuli response
Brassica napus, MapMan bin assignment (PLAZA 5.0)

Identifier: 26
Child terms with annotated genes: External stimuli response > light (196); External stimuli response > symbiont (53); External stimuli response > virus (61); External stimuli response > multi-stress (4); External stimuli response > carbon dioxide (16); External stimuli response > gravity (65); External stimuli response > temperature (77); External stimuli response > drought (8); External stimuli response > salinity (37); External stimuli response > toxic compounds (54); External stimuli response > damage (29); External stimuli response > pathogen (571)

External stimuli response > light (196):
C09p51160, A06p30470, A07p35340, C01p10710, A09p36430, C04p10260, A07p02420, A03p16500, C03p59080, A07p00550, C03p28510, C08p49140, C05p08560, A08p34180, A04p02900, A06p33300, A05p16470, A05p12680, C05p02590, C07p01000, A01p09100, C03p67140, C08p33390, A02p15520, A09p29920,
C02p51000, A05p32680, A05p16930, A09p65460, C07p03590, A03p17090, C04p16610, C02p62970, A07p39690, C08p49390, A09p50690, A01p10100, A05p01450, C04p34560, A06p06760, C05p59960, A04p06720, A10p33410, A09p06390, C06p14450, A10p02840, A08p11130, A08p22180, A07p01720, A07p08700,
A06p43540, C07p04550, A06p26920, C04p40200, C06p17390, C08p01100, A01p36740, C02p56660, C06p47980, A05p26650, C05p07590, C01p11920, C07p61760, C09p35610, A01p32990, A09p08430, C07p42930, C09p01980, C09p74320, A02p37560, A09p06820, A01p31360, C03p19400, C03p30510, C09p07080,
C09p07120, C08p28020, A02p00920, A04p28870, A01p38650, A10p31950, A03p40270, C03p80130, A05p16620, C06p24830, C08p13410, C03p85700, C01p42080, A03p15770, C03p20190, A05p34130, C04p03430, A09p56230, A10p16050, A09p24050, A05p14950, C07p39250, A08p26970, C05p12030, A07p01740,
A03p23890, C07p33320, A02p33190, C02p25630, C09p09540, C09p50040, A05p02820, C04p01640, A08p30180, C02p01830, A07p23690, C05p07530, A08p16750, C05p17210, A06p06260, A09p11810, C04p33620, A06p14450, A03p12390, A07p01730, C02p04940, C05p41240, A09p41970, C02p13580, A10p16220,
C03p48970, C07p03660, BNapus_Darmor_BZH_scaffold_64p00130, C03p14540, A05p40860, C07p33580, A03p64340, C01p49140, C03p72930, C06p40910, C07p61740, A02p07940, A06p06220, A06p10250, A06p07070, A09p51480, C03p48570, A09p07780, C09p30930, C01p46650, A02p18900, A05p08290, C01p04260, C05p16660, C05p48770,
C03p18440, C09p29420, C03p62590, C05p08250, A02p43030, C05p28890, C09p37790, C09p13910, A03p25580, A06p39090, C09p65600, A10p26460, C08p34240, C09p72660, C08p49430, C01p10660, C07p13530, C05p49390, C04p70020, C09p08680, A09p01900, C01p39950, C06p16610, C06p17150, A05p32230,
C06p24510, C09p07540, A08p36960, C02p31430, C04p66130, A06p43390, C05p17200, A01p03950, C05p51880, A09p28110, A09p65420, C08p18940, C08p39180, C04p20000, C07p03580, A06p35620, C09p22470, C05p21880, C08p16570, A09p65200, A06p26890

External stimuli response > symbiont (53):
- A03p63490
- C03p58040
- A10p19930
- C02p20900
- C09p56330
- C06p50540
- C03p28940
- C01p03630
- C04p70460
- A09p14630
- A03p54920
- BNapus_Darmor_BZH_scaffold_146p00120
- A03p24280
- A05p03810
- A01p15300
- A01p03290
- A05p35400
- A06p16630
- A07p03980
- C07p22920
- A04p32750
- A02p12850
- C03p84870
- A06p34150
- C09p17700
- C05p19260
- BNapus_Darmor_BZH_scaffold_38p02120
- C09p46310
- C08p40410
- C08p20270
- A04p25840
- A04p18120
- C05p53620
- A10p12780
- A09p57320
- C07p53310
- C01p19230
- C04p63080
- C07p06340
- C07p63800
- C04p53130
- C06p26290
- C07p61060
- A02p05810
- A07p41970
- C02p44140
- A03p09630
- C03p11200
- A02p27940
- C04p04510
- A07p15560
- A07p24720
- A08p29310

External stimuli response > virus (61):
A01p13120, A01p13130, A02p32700, A02p40690, A03p01680, A03p47560, A03p52970, A04p01480, A04p10790, A04p10860, A05p12190, A05p24880, A05p26120, A05p38680, A05p43070, A06p10580, A06p32860, A06p44200, A09p09270, A09p20120, A09p23860, A09p33770, A09p33790, A09p52890, A09p65340,
A10p02940, A10p31650, C01p15810, C01p15820, C02p01930, C02p24410, C02p50320, C02p60360, C02p60400, C02p60410, C02p60470, C02p60540, C02p64400, C03p02050, C03p59610, C04p15760, C04p31960, C04p44510, C04p44610, C05p02690, C05p12450, C05p31830, C05p31850, C05p38580, C05p38760,
C05p57550, C05p62820, C07p29400, C07p32280, C07p45550, C07p51400, C08p35640, C09p10830, C09p25510, C09p30710, C09p72320

External stimuli response > multi-stress (4):
- A04p35060
- A05p00190
- C04p00110
- C04p72970

External stimuli response > carbon dioxide (16):
- A01p04440
- A01p14060
- A03p27620
- A03p53780
- A03p62490
- A05p44520
- A09p13100
- A09p16290
- C01p17240
- C03p33320
- C04p28550
- C07p52150
- C07p60070
- C09p15510
- C09p19800
- C09p75110

External stimuli response > gravity (65):
- A01p01360
- A02p14930
- A02p18030
- A02p26980
- A02p34990
- A02p44050
- A03p06430
- A03p65430
- A03p65690
- A04p17150
- A06p13360
- A06p32520
- A06p41540
- A07p28230
- A07p30200
- A07p34780
- A07p36880
- A07p38650
- A07p42530
- A08p22710
- A08p27890
- A08p30910
- A09p17790
- A09p40770
- A09p47220
- A09p59510
- A10p24340
- A10p32960
- C01p01520
- C02p00600
- C02p24460
- C02p30000
- C02p42660
- C02p53670
- C02p64280
- C03p07420
- C03p60020
- C03p79240
- C04p51970
- C05p15820
- C05p17490
- C05p23220
- C06p31690
- C06p34900
- C06p34940
- C06p41610
- C06p44360
- C06p46840
- C06p51090
- C07p36120
- C07p62530
- C07p62710
- C08p06850
- C08p15920
- C08p17920
- C08p19210
- C08p22240
- C08p22270
- C08p23560
- C08p29480
- C08p42790
- C08p53490
- C09p22130
- C09p63020
- C09p73930

External stimuli response > temperature (77):
- C08p41850
- A06p12650
- A08p21140
- C06p33420
- A04p08630
- C09p61710
- C01p23870
- A07p11840
- C06p48480
- C01p11440
- C08p38840
- C07p17790
- A08p31320
- A10p23480
- C05p63780
- A01p18920
- A03p56040
- A09p33850
- C03p73740
- A03p64010
- A05p32680
- A01p09810
- C07p05200
- C09p60270
- C05p10410
- C08p17500
- A09p58550
- A10p22420
- A04p19460
- C09p61700
- C07p61470
- C08p15730
- A06p08810
- C05p14950
- A07p03050
- C04p42390
- A04p15850
- A09p60800
- C09p41500
- C07p54350
- C08p44380
- C07p35760
- A02p03800
- C03p48570
- C05p31750
- C02p43880
- A07p29460
- C02p08610
- C04p55020
- C08p09480
- C02p53290
- A08p21120
- A02p03040
- BNapus_Darmor_BZH_scaffold_129p00120
- A05p44140
- A09p55840
- A08p26320
- A07p40110
- C03p19680
- A10p23470
- A09p03120
- C09p03300
- C03p40420
- C02p07720
- A08p32560
- C08p44390
- A08p21160
- C04p50290
- A02p34730
- C04p14140
- A01p02700
- A02p12960
- C01p03000
- A05p11020
- C02p21070
- A03p16710
- A06p41770

External stimuli response > drought (8):
- A03p46450
- A03p60550
- A08p18880
- C01p07840
- C01p33840
- C03p88280
- C07p44490
- C07p58460

External stimuli response > salinity (37):
A01p05190, A01p15780, A02p13630, A02p40730, A03p44270, A04p11070, A04p12940, A05p43800, A06p10710, A06p20870, A06p35040, A06p44280, A07p06790, A08p17820, A09p06540, A09p23510, A09p23700, A10p21900, C01p05680, C01p19730, C02p21990, C02p60570, C03p54690, C03p70730, C03p86880,
C04p44790, C04p46640, C05p12620, C05p63380, C07p10360, C07p32180, C07p43500, C07p59460, C09p07300, C09p30340, C09p30540, C09p59650

External stimuli response > toxic compounds (54):
- A09p36040
- C09p26330
- C03p00920
- A03p35970
- C02p00670
- A03p00650
- A07p03620
- A08p35560
- A09p20810
- C05p29360
- C01p03290
- C09p26320
- A05p39590
- C07p25640
- C07p05850
- C07p26700
- A09p36070
- C03p33100
- A07p09950
- C03p47630
- A10p33280
- C02p00660
- C08p03200
- A08p24480
- A05p34080
- A09p10210
- C05p29340
- C03p58800
- C02p00440
- C05p58620
- A06p33540
- C08p52550
- C08p30280
- A03p01180
- A01p42320
- A09p48070
- A03p27450
- C03p01520
- A01p02940
- A10p06110
- A09p20790
- C07p15160
- A09p68110
- A02p28210
- A05p10980
- C03p76740
- C04p14080
- A06p47490
- C03p43610
- C09p74190
- A07p17690
- C09p12100
- A02p44600
- C02p44610

External stimuli response > damage (29):
- A02p00270
- A02p00280
- A02p43560
- A03p04350
- A04p16580
- A06p13620
- A06p31670
- A06p31680
- A06p31690
- A07p29980
- A08p03980
- A09p57850
- A10p27510
- A10p27520
- C02p04180
- C02p04190
- C02p63650
- C02p63670
- C03p04800
- C03p61270
- C03p61280
- C03p61290
- C04p51100
- C05p16140
- C06p34330
- C06p49410
- C08p41090
- C09p67580
- C09p67590

External stimuli response > pathogen (571):
A03p22200, C06p46130, C04p09050, A07p40170, A04p01250, A01p10420, C06p32340, C09p16640, C09p27680, C04p42510, A04p09790, C02p09510, C09p58400, A09p15210, A03p17710, A10p25060, A02p28900, A02p05300, A02p04610, A04p32080, C04p53910, A06p43800, A09p21600, C06p47220, C03p07860,
A10p29490, C03p80310, C07p41340, A07p39020, A04p14660, A07p41360, A08p19430, A02p32650, A02p30000, C04p40610, C04p29740, C02p09500, A03p60770, A09p27140, C02p23230, C09p18470, A08p18860, C09p18490, C03p10220, C09p25280, A01p34210, BNapus_Darmor_BZH_scaffold_38p02530, C05p55600, A10p15000, A04p21960,
A04p18370, A03p34430, C09p19790, C09p73450, A05p27110, A03p51900, C06p34490, A06p29260, C06p05280, C09p69850, C08p09790, A01p04860, C08p19330, C01p05260, A08p23410, C09p16840, C02p33640, C07p57440, A10p31440, A06p19590, C01p12400, A07p31600, C03p88270, C02p02880, C08p22990,
C03p06920, A04p29780, A09p27130, C09p74240, C02p45100, C02p09240, A01p41050, A08p14360, A05p16490, C01p21860, A03p04930, C05p16000, A02p35300, A03p53440, A05p43200, C03p07850, C07p06380, A03p59410, C02p30430, C02p20240, A02p04580, C08p19530, C04p66710, C03p89470, A06p37090,
C08p32760, A09p04690, C03p59360, C05p41850, C03p55920, C04p58120, A02p38850, C05p05600, A05p06780, C02p58550, C01p03670, C03p79640, A10p23830, C07p33790, C03p64220, C09p63950, C01p31830, C04p08590, A03p34820, C02p00420, C05p26930, A09p40600, C06p35910, A09p48390, C06p34550,
C09p06190, C05p43700, A02p04850, C03p22780, A03p41840, C05p58270, A09p05610, A09p23810, C05p63060, A02p04570, C08p01200, A09p20640, C04p29620, A09p22350, A04p18590, C04p37980, A10p29480, A03p58890, C03p51220, C01p37750, A07p19410, A09p12070, A02p28980, A03p48860, A07p41390,
A07p39640, C01p07910, A07p35080, A09p47510, A06p43790, C02p51300, C07p33800, C04p48520, C06p15950, A03p05450, C01p18610, C02p31760, C02p31740, A10p21550, C09p70970, C06p47210, A08p14630, C02p05910, A05p14020, A10p30510, A04p14620, C09p34260, A01p17380, A04p05290, C09p28630,
C01p31800, A05p37190, A09p16280, A01p22320, C06p34530, A07p37980, A09p27100, BNapus_Darmor_BZH_scaffold_78p00540, C03p57970, C09p18410, A06p33100, C02p05050, C08p28250, A07p25360, C07p09150, A04p14570, A01p41090, C07p51770, C06p45900, C04p18210, C09p69840, BNapus_Darmor_BZH_scaffold_78p00590, C09p30680, A10p29430, A09p14230,
A04p24540, C02p47470, A01p17400, C06p27210, A08p22560, A03p44020, C02p02940, A07p20820, C03p22280, C01p21360, C04p06880, A09p53240, C07p11000, A02p11610, A02p38930, C07p09890, C01p05330, A10p33330, C03p26270, C03p79620, C06p27200, A03p34260, C09p74920, A05p26930, C06p41200,
C03p86760, C03p07870, C03p27500, C06p05310, A10p20950, BNapus_Darmor_BZH_scaffold_78p00660, C02p33650, A08p17700, A07p30920, C07p09480, A05p39220, C02p58420, C07p51500, C09p64710, A07p12290, A02p37590, A08p29910, C03p76990, A07p04020, A03p53100, C06p32330, C09p27380, A02p08380, C02p24490, C06p19980,
C09p69870, A03p08770, A10p23810, C02p05480, A04p12610, C03p45530, A02p12680, C09p72120, A05p28250, A01p25390, C09p11430, C02p56680, A02p37540, A09p59420, BNapus_Darmor_BZH_scaffold_78p00620, A01p41170, A02p01700, A02p20270, C09p14220, A07p29650, C06p40220, C03p55930, C09p16690, C02p09830, A03p59240,
A05p05960, C09p69860, C03p56370, C09p69810, A02p18360, C09p20350, A07p12270, A10p29500, C09p18480, C02p19370, C07p33920, C09p34470, A01p04930, A02p33340, C06p05340, C06p47180, C06p48520, C08p50460, C05p23460, C08p42700, C09p58330, C05p55610, A03p61980, A09p09690, C06p49790,
A04p29420, C07p57450, A10p06100, C05p56490, A02p29960, C05p52700, C04p22020, A10p29470, C09p65620, A01p23770, C02p14110, C05p55540, C05p62920, A04p14590, A05p07570, C01p53070, C09p17140, C01p35550, C03p41700, C01p53140, C07p53040, C09p09470, C04p36900, C03p05660, C06p34560,
C01p43600, A07p16990, A06p36590, A03p29910, A08p30820, A09p22360, C08p52600, A09p13780, C02p64690, A09p37890, C02p62860, A02p33390, C06p34610, C05p07750, A03p21330, A10p32620, C04p43280, C03p79630, C07p22290, A09p15230, A08p16270, C07p29680, C09p11460, C04p37920, A09p09670,
C08p43790, C06p47130, A07p33660, A03p03020, A06p15400, A08p22550, C02p00680, A07p39000, C04p07940, A07p17000, C07p50410, A01p17070, C01p00390, C09p22120, C02p47400, A06p06350, C09p58440, A02p12140, C06p35330, A06p13500, C02p46070, A05p37180, A09p60310, C07p59640, C07p50440,
A02p42920, C03p88930, C06p27230, A09p22240, A03p10030, C04p46330, C09p28410, C01p31820, C06p33830, A02p04390, A09p66290, A07p06350, A08p27810, A04p18950, A08p01050, C02p09810, C03p00890, A01p41120, A05p37110, C03p82010, C09p49450, A07p44360, A08p29750, A05p15060, C04p22030,
A07p28700, C01p21910, C06p27220, C07p46950, C03p10750, C09p28600, C06p17360, C02p10410, C08p29720, C06p27260, C09p16650, C07p57430, A03p00620, C04p35760, A10p29460, A01p41320, C03p54390, C07p32970, A09p40590, C08p42680, C02p51350, C06p23750, C07p62500, A05p15050, A09p13910,
A07p41370, C03p10340, A01p03330, C03p03390, A03p05840, C03p82210, A03p02980, C04p02500, C04p46740, C04p67040, A05p37170, C07p48290, BNapus_Darmor_BZH_scaffold_229p00100, A05p02090, C01p18400, C03p84950, C05p55630, C08p39650, A04p14910, A03p53080, A04p06980, C09p58550, C02p38770, A02p04590, C03p25210,
C03p79680, C04p61420, C07p58660, A03p65360, C07p36810, C02p20740, C07p24850, C08p22470, A08p18850, BNapus_Darmor_BZH_scaffold_78p00390, C06p15940, C03p58030, C04p67450, A07p38970, C02p54030, A01p07150, A08p17620, A07p19400, A03p06870, C04p54190, C03p06360, A09p15320, A03p59250, A03p23100, C05p17650,
A03p26220, C03p92060, A05p37160, A04p30370, A08p19440, C03p55840, A04p19450, C08p22520, A05p07180, A03p45040, A05p34850, A03p59430, A08p20860, A01p42110, A03p59420, A03p08990, C07p32980, A07p30080, A02p20250, A09p22370, C04p29510, C06p53160, A08p15550, A03p02990, A02p01270,
A09p15220, C09p34460, A09p59430, A09p63510, C03p88220, C03p42410, C05p23530, C03p10450, A07p30570, C02p09530, A08p27780, C06p27240, C04p07530, C08p30690, A09p49560, C02p47300, C08p31950, C04p46320, A03p06850, C06p47940, C04p55820, C08p27630, A07p38960, A02p29980, A02p20260,
C06p47230, A06p12120, A08p36870, A04p03510, C05p21990, C09p05000, A04p20120, A02p29940, C04p48970, A09p45460, A04p06070, A02p19160, C06p32380, A03p45060, A09p44590, A08p22110, C07p56860, A08p21520, A03p37540, C02p33630, A01p29870, A07p05970, C06p47200, C03p03400, C09p57840,
A09p21510, A06p34170, A09p18590, A10p09570, A03p04920, C09p18400, C03p86590, A01p25400, C09p28640, C05p62930, C03p82060, C03p83940, A01p42200, C09p18590, C02p00960, C09p62240, C03p79580, A09p17780, C05p55590, C02p50240, C08p18100
